Phospholipid metabolism in Spiroplasma taiwanense CT-1

Class: Lipid metabolism. Proteins placed by automatic annotation (unreviewed entries).

Member: acyl phosphate:glycerol-3-phosphate acyltransferase (EC 2.3.1.275). Genes: plsY (STAIW_v1c06320, S5LXA4)
  an acyl phosphate + sn-glycerol 3-phosphate = a 1-acyl-sn-glycero-3-phosphate + phosphate [RHEA:34075]
Member: phosphate acyltransferase (EC 2.3.1.274). Genes: plsX (STAIW_v1c09300, S5LY40)
  a fatty acyl-[ACP] + phosphate = an acyl phosphate + holo-[ACP] [RHEA:42292]
